# RNA degradation - Polaribacter haliotis
KEGG pathway phal03018
Organism: Polaribacter haliotis (Prokaryotes > Bacteria > Bacteroidota > Polaribacter)
Projected from a reference pathway through KEGG orthologs, so not all of it need apply to this organism.
Class: Genetic Information Processing > Folding, sorting and degradation

The correct processing, quality control and turnover of cellular RNA molecules are critical to many aspects in the expression of genetic information. In eukaryotes, two major pathways of mRNA decay exist and both pathways are initiated by poly(A) shortening of the mRNA. In the 5' to 3' pathway, this is followed by decapping which then permits the 5' to 3' exonucleolytic degradation of transcripts. In the 3' to 5' pathway, the exosome, a large multisubunit complex, plays a key role. The exosome exists in archaeal cells, too. In bacteria, endoribonuclease E, a key enzyme involved in RNA decay and processing, organizes a protein complex called degradosome. RNase E or R interacts with the phosphate-dependent exoribonuclease polynucleotide phosphorylase, DEAD-box helicases, and additional factors in the RNA-degrading complex.

Genes
- eno (H9I45_07330): phosphopyruvate hydratase [K01689; EC 4.2.1.11]
- H9I45_08535: polyribonucleotide nucleotidyltransferase [K00962; EC 2.7.7.8]
- H9I45_04195: DEAD/DEAH box helicase [K11927; EC 5.6.2.7]
- H9I45_09085: DEAD/DEAH box helicase [K11927; EC 5.6.2.7]
- H9I45_11025: DEAD/DEAH box helicase [K11927; EC 5.6.2.7]
- rnr (H9I45_10635): ribonuclease R [K12573; EC 3.1.13.1]
- H9I45_02705: DEAD/DEAH box helicase [K05592; EC 5.6.2.7]
- H9I45_02895: DEAD/DEAH box helicase [K05592; EC 5.6.2.7]
- H9I45_04055: DEAD/DEAH box helicase [K05592; EC 5.6.2.7]
- H9I45_03300: RecQ family ATP-dependent DNA helicase [K03654; EC 5.6.2.4]
- H9I45_04965: RecQ family ATP-dependent DNA helicase [K03654; EC 5.6.2.4]
- rho (H9I45_14520): transcription termination factor Rho [K03628]
- rny (H9I45_03555): ribonuclease Y [K18682; EC 3.1.-.-]
- pfkA (H9I45_15600): 6-phosphofructokinase [K00850; EC 2.7.1.11]
- dnaK (H9I45_07110): molecular chaperone DnaK [K04043]
- groL (H9I45_08155): chaperonin GroEL [K04077; EC 5.6.1.7]
- ppk2 (H9I45_04900): polyphosphate kinase 2 [K22468; EC 2.7.4.34]
- ppk2 (H9I45_04905): polyphosphate kinase 2 [K22468; EC 2.7.4.34]
- H9I45_04690: HD domain-containing protein [K00970; EC 2.7.7.19]
